Organism: Arachis duranensis

Inferred computationally, by protein orthology, from the curated rice pathway; names of forms and residue numbers follow that pathway's proteins.

Steps in order:

Step 1. Adenosylmethionine decarboxylase
Equation: AdoMet → CO2 + dc-AdoMet
Compartment: cytosol
Catalyst: Homologues of adenosinemethionine decarboxylase (LOC_Os04g42090), adenosylmethionine decarboxylase activity (EC 4.1.1.50)
Where:
  AdoMet = S-adenosyl-L-methionine zwitterion
  dc-AdoMet = S-adenosylmethioninaminium
  Homologues of adenosinemethionine decarboxylase (LOC_Os04g42090) = any of Aradu.S9A1G, Aradu.A5HRL, Aradu.B8GCY
Followed by: step 2
Leads on, in another pathway, to: Spermine synthase

Step 2. Spermidine synthase
Equation: Putrescine + dc-AdoMet → MTAD + SPM
Compartment: cytosol
Catalyst: Homologues of spermidine synthase (LOC_OS06G33710.1), spermidine synthase activity (EC 2.5.1.16)
Where:
  Putrescine = 1,4-butanediammonium
  MTAD = 5'-S-methyl-5'-thioadenosine
  SPM = spermidine(3+)
  Homologues of spermidine synthase (LOC_OS06G33710.1) = any of Aradu.A1KE0, Aradu.FH71M
Follows, from another pathway: N-carbamoylputrescine amidase; Ornithine decarboxylase

Genes (5): Aradu.A1KE0, Aradu.A5HRL, Aradu.B8GCY, Aradu.FH71M, Aradu.S9A1G

Name of the pathway: Spermidine biosynthesis
Plant Reactome R-ADU-1119343; GO: spermidine biosynthetic process (GO:0008295)

Part of: Amine and polyamine biosynthesis